Organism: Escherichia fergusonii ATCC 35469. Proteins placed by automatic annotation (unreviewed entries).

Sub-pathway: dimethylallyl diphosphate from isopentenyl diphosphate
Step 1 of 1: isopentenyl-diphosphate Delta-isomerase (EC 5.3.3.2). Genes: idi (EFER_2824, B7LPA2)
  isopentenyl diphosphate = dimethylallyl diphosphate [RHEA:23284]

Pathway: dimethylallyl diphosphate biosynthesis (isoprenoid biosynthesis) in Escherichia fergusonii ATCC 35469.
